OGLUM02G26870 targets (part 7 of 8)
Oryza glumaepatula, PlantRegMap

Method: promoter scan with the factor's binding motif, no further support

Genes with the motif in their promoter, continued:
OGLUM02G16460, OGLUM06G13570, OGLUM04G09540, OGLUM06G24780, EPlOGLuG00000000549, OGLUM02G37830, OGLUM02G27840, OGLUM01G10150, OGLUM05G26910, OGLUM08G22680, OGLUM03G01410, OGLUM03G23880, OGLUM09G07830, OGLUM12G12470, OGLUM04G00490, OGLUM11G17240, OGLUM07G22510, OGLUM07G07630, OGLUM03G06640, OGLUM12G19250, OGLUM10G04340, OGLUM01G07420, OGLUM03G27550, OGLUM05G27670, OGLUM08G24200,
OGLUM06G14940, OGLUM05G22810, OGLUM03G16820, OGLUM04G03740, OGLUM04G06250, OGLUM04G28250, OGLUM06G24570, OGLUM02G30230, OGLUM01G21630, OGLUM01G39390, OGLUM07G23630, OGLUM01G09620, OGLUM02G26090, OGLUM07G02620, EPlOGLuG00000003361, OGLUM04G02870, OGLUM03G35210, OGLUM09G14460, OGLUM08G05240, OGLUM08G00080, OGLUM03G15230, OGLUM05G26400, OGLUM08G11000, OGLUM06G00910, OGLUM10G03130,
OGLUM01G41550, OGLUM02G00850, OGLUM02G23050, OGLUM03G37010, OGLUM08G24150, OGLUM03G08630, OGLUM04G03000, OGLUM02G02270, OGLUM10G03040, OGLUM02G19120, OGLUM02G22240, OGLUM08G06570, OGLUM07G26900, OGLUM01G24950, OGLUM06G07190, OGLUM03G35310, OGLUM05G10560, OGLUM04G10930, OGLUM11G20560, OGLUM10G16230, OGLUM04G15170, EPlOGLuG00000000588, OGLUM09G15530, OGLUM07G16570, OGLUM02G00700,
OGLUM03G37060, OGLUM03G13760, OGLUM06G17480, OGLUM12G05040, OGLUM05G29710, OGLUM12G05660, OGLUM01G24240, OGLUM05G08030, OGLUM08G20540, OGLUM02G01370, OGLUM01G12700, OGLUM04G19340, OGLUM06G24600, OGLUM08G21820, OGLUM11G15130, OGLUM01G50060, OGLUM05G12270, OGLUM12G12340, OGLUM05G08640, OGLUM08G03370, EPlOGLuG00000003205, OGLUM01G31660, OGLUM03G03920, OGLUM09G17950, OGLUM12G03190,
OGLUM12G08790, OGLUM03G06010, OGLUM03G15700, OGLUM12G15090, OGLUM02G19250, OGLUM03G29140, OGLUM10G07390, OGLUM01G44890, OGLUM10G13870, OGLUM12G15410, OGLUM01G15420, OGLUM03G38230, OGLUM12G09140, OGLUM05G19670, OGLUM06G15290, OGLUM05G02000, OGLUM01G04170, OGLUM03G23260, OGLUM06G21960, OGLUM09G03700, OGLUM01G45840, OGLUM08G09650, OGLUM08G20440, OGLUM01G32520, OGLUM09G16500,
OGLUM05G28710, OGLUM01G44790, OGLUM09G08520, OGLUM12G10660, OGLUM01G24230, OGLUM02G34750, OGLUM03G06100, OGLUM05G29530, OGLUM04G12540, OGLUM05G13370, OGLUM02G32010, OGLUM03G14270, OGLUM10G06510, OGLUM03G40230, OGLUM01G26390, OGLUM03G25070, OGLUM05G15190, OGLUM02G35990, OGLUM01G21930, OGLUM02G05570, OGLUM01G37820, OGLUM06G25750, OGLUM06G22480, OGLUM04G30610, OGLUM07G13220,
OGLUM03G36860, OGLUM05G29050, OGLUM08G00530, OGLUM02G25880, OGLUM08G17980, OGLUM03G16960, OGLUM07G17550, OGLUM05G19170, OGLUM04G20190, OGLUM06G06580, OGLUM06G04110, OGLUM04G10990, OGLUM05G02160, OGLUM05G09730, OGLUM03G40420, OGLUM06G13640, OGLUM12G10920, OGLUM02G10640, OGLUM03G32550, OGLUM03G19310, OGLUM08G19530, OGLUM08G23280, OGLUM11G16290, OGLUM06G14700, OGLUM01G44000,
OGLUM10G03580, OGLUM03G32250, OGLUM02G37000, OGLUM01G17230, OGLUM01G28070, OGLUM08G16180, OGLUM01G43820, OGLUM10G02290, OGLUM01G11560, OGLUM02G05920, OGLUM04G04490, OGLUM03G30230, OGLUM03G13730, OGLUM09G20960, OGLUM04G24430, OGLUM08G16980, OGLUM02G04540, OGLUM03G13510, OGLUM04G17030, OGLUM11G15660, OGLUM06G17940, OGLUM01G16340, OGLUM03G33540, OGLUM12G16810, OGLUM04G14320,
OGLUM08G10370, OGLUM12G20480, OGLUM06G11390, OGLUM05G13860, OGLUM06G12280, OGLUM10G19190, OGLUM10G17740, EPlOGLuG00000000248, OGLUM06G26820, OGLUM05G29570, OGLUM06G11840, OGLUM09G19810, OGLUM10G08430, OGLUM03G03230, OGLUM01G26740, OGLUM11G13130, OGLUM07G22060, OGLUM01G31210, OGLUM09G08490, OGLUM05G00770, OGLUM01G26540, OGLUM03G34010, OGLUM03G17810, OGLUM10G04270, OGLUM03G30840,
OGLUM11G13690, OGLUM01G36830, OGLUM01G27620, OGLUM07G19860, OGLUM12G06110, OGLUM10G14620, OGLUM12G19000, OGLUM02G06920, OGLUM03G39140, OGLUM10G01530, OGLUM03G25420, OGLUM09G02940, OGLUM04G21760, OGLUM04G28260, OGLUM02G37970, OGLUM02G38760, OGLUM03G27170, OGLUM01G49340, OGLUM02G16190, OGLUM04G17770, OGLUM02G04810, OGLUM08G03530, OGLUM08G09380, OGLUM03G00160, OGLUM09G08320,
OGLUM02G28040, OGLUM03G32600, OGLUM01G06190, OGLUM05G04980, OGLUM09G18210, OGLUM03G18130, OGLUM08G14620, OGLUM04G29460, OGLUM02G14740, OGLUM10G02810, OGLUM04G00990, OGLUM07G09170, OGLUM05G27560, OGLUM01G24470, OGLUM05G06710, OGLUM02G07970, OGLUM01G11130, OGLUM02G30860, OGLUM07G15440, OGLUM04G10700, OGLUM08G19890, OGLUM09G13950, OGLUM02G22880, OGLUM01G23400, OGLUM08G01940,
OGLUM06G29300, OGLUM04G11310, OGLUM01G47310, OGLUM05G05920, OGLUM07G10380, OGLUM08G01360, OGLUM09G20390, OGLUM10G10110, OGLUM06G12010, OGLUM05G05200, OGLUM10G08090, OGLUM09G03860, OGLUM11G15420, OGLUM09G16960, OGLUM07G22890, OGLUM10G14240, OGLUM11G05900, OGLUM12G10110, OGLUM03G35480, OGLUM07G25230, OGLUM06G21380, OGLUM12G06200, EPlOGLuG00000003004, OGLUM02G10150, OGLUM07G13060,
OGLUM06G29720, OGLUM05G10950, OGLUM01G16980, OGLUM06G04710, OGLUM03G21140, OGLUM10G07260, OGLUM01G46310, OGLUM09G14870, OGLUM04G00050, OGLUM03G38500, OGLUM05G27350, EPlOGLuG00000003291, OGLUM07G22830, OGLUM04G08490, OGLUM03G19800, OGLUM02G06750, OGLUM08G14740, OGLUM12G17380, OGLUM01G08380, OGLUM11G02420, OGLUM07G24140, OGLUM07G01560, OGLUM06G29230, OGLUM02G15360, OGLUM04G10570,
OGLUM02G00320, OGLUM09G05770, EPlOGLuG00000002789, OGLUM04G25420, OGLUM04G01320, OGLUM07G19990, OGLUM06G03730, OGLUM07G24370, OGLUM07G03980, OGLUM01G00490, OGLUM06G09260, OGLUM12G21050, OGLUM03G26780, OGLUM08G13060, OGLUM06G25630, OGLUM01G50140, OGLUM02G30440, OGLUM05G25550, OGLUM03G05580, OGLUM08G22850, OGLUM10G06420, OGLUM10G15830, OGLUM06G10070, OGLUM07G06520, OGLUM09G00880,
OGLUM03G38430, OGLUM06G10910, OGLUM01G23650, OGLUM12G13670, OGLUM05G04580, OGLUM04G19450, OGLUM01G15730, OGLUM03G39620, OGLUM01G31290, OGLUM04G19300, OGLUM02G26850, OGLUM08G14530, OGLUM01G00530, OGLUM01G18350, OGLUM02G35070, OGLUM11G22090, OGLUM05G26370, OGLUM05G01860, OGLUM07G05900, OGLUM01G40230, OGLUM12G17980, OGLUM07G00930, OGLUM05G20950, OGLUM01G24810, OGLUM02G14230,
OGLUM03G34080, OGLUM08G20820, OGLUM02G33050, OGLUM09G07640, OGLUM04G30690, OGLUM06G28500, OGLUM06G09120, OGLUM06G04590, OGLUM01G36410, OGLUM10G14790, OGLUM07G10360, OGLUM02G23390, OGLUM09G08530, OGLUM07G22300, OGLUM11G21520, OGLUM03G04650, OGLUM03G37800, OGLUM09G00510, OGLUM09G09940, OGLUM04G05630, OGLUM02G00910, OGLUM01G40200, OGLUM05G23000, OGLUM10G11500, OGLUM05G13600,
OGLUM09G18960, OGLUM04G12690, OGLUM01G40270, OGLUM03G13750, OGLUM01G43140, OGLUM04G29620, OGLUM08G22010, OGLUM02G14910, OGLUM04G25000, OGLUM08G07060, OGLUM03G26290, OGLUM01G27290, OGLUM08G03730, OGLUM11G11090, OGLUM06G27380, OGLUM11G03300, OGLUM03G19820, OGLUM04G23500, OGLUM03G03560, OGLUM09G00710, OGLUM12G20370, OGLUM06G04640, OGLUM07G25020, OGLUM01G06940, OGLUM11G04470,
OGLUM01G46680, OGLUM06G08730, OGLUM03G13960, OGLUM12G18390, OGLUM04G01480, OGLUM07G14760, OGLUM08G06610, OGLUM07G10470, OGLUM06G21670, OGLUM03G29500, OGLUM09G03310, OGLUM06G04820, OGLUM08G06310, OGLUM01G38880, OGLUM03G39240, OGLUM11G06780, OGLUM03G31320, OGLUM02G20700, OGLUM07G14980, OGLUM01G20780, OGLUM07G08410, OGLUM12G06830, OGLUM01G43840, OGLUM03G00530, OGLUM08G01970,
OGLUM07G04810, OGLUM07G06030, OGLUM07G13580, OGLUM09G11770, OGLUM08G13940, OGLUM03G21730, OGLUM12G18580, OGLUM09G04110, OGLUM02G25690, OGLUM10G08700, OGLUM04G17230, OGLUM08G17860, OGLUM06G06070, OGLUM02G23650, OGLUM03G10170, OGLUM01G05360, OGLUM02G38410, OGLUM09G00450, OGLUM08G11730, OGLUM03G16240, OGLUM02G01110, OGLUM07G18200, OGLUM06G12810, OGLUM01G27430, OGLUM03G10830,
EPlOGLuG00000001826, OGLUM09G08170, OGLUM03G05180, OGLUM02G28830, OGLUM03G25340, OGLUM05G08320, OGLUM09G12050, OGLUM02G28070, OGLUM05G01530, OGLUM01G08710, OGLUM07G24570, OGLUM05G20060, OGLUM05G00790, EPlOGLuG00000000497, OGLUM06G10370, EPlOGLuG00000001046, OGLUM10G09070, OGLUM09G04460, OGLUM01G43210, OGLUM05G06530, OGLUM02G18110, OGLUM06G14560, OGLUM04G04510, OGLUM05G19660, OGLUM01G44170,
OGLUM02G22430, OGLUM05G05510, OGLUM03G09920, OGLUM12G20040, OGLUM12G04290, OGLUM12G08520, OGLUM08G13820, OGLUM11G14690, OGLUM09G03170, OGLUM01G05800, OGLUM04G05430, OGLUM07G01660, OGLUM07G24740, OGLUM04G14600, OGLUM07G12530, OGLUM06G06100, OGLUM08G07510, OGLUM03G21180, OGLUM02G13660, OGLUM02G06670, OGLUM05G02620, OGLUM08G10950, OGLUM07G19200, OGLUM05G23600, OGLUM04G04230,
OGLUM12G19750, OGLUM03G41140, OGLUM08G14990, OGLUM10G09980, OGLUM03G09850, OGLUM01G25460, OGLUM05G22870, OGLUM07G07090, OGLUM12G09600, OGLUM02G12200, OGLUM09G14970, OGLUM03G34540, OGLUM03G07490, OGLUM03G28620, OGLUM01G32430, OGLUM01G40810, OGLUM07G02210, EPlOGLuG00000002626, OGLUM03G29580, OGLUM07G00680, OGLUM02G12800, OGLUM07G00250, OGLUM02G20680, OGLUM03G36830, OGLUM07G19060,
OGLUM10G05450, OGLUM01G17500, OGLUM11G21030, OGLUM08G00830, OGLUM03G34210, OGLUM09G20680, OGLUM02G34690, OGLUM09G13650, OGLUM01G19700, OGLUM01G07790, OGLUM11G17310, OGLUM03G03870, OGLUM06G18290, OGLUM02G15900, OGLUM05G07400, OGLUM02G19430, EPlOGLuG00000000089, OGLUM09G08550, OGLUM04G20940, OGLUM10G03510, OGLUM06G16130, OGLUM03G41230, OGLUM05G16000, OGLUM03G25490, OGLUM10G01080,
OGLUM05G13330, OGLUM09G09120, OGLUM05G25120, OGLUM02G29710, OGLUM05G19350, OGLUM06G06460, OGLUM06G20440, OGLUM05G21680, OGLUM08G16960, OGLUM02G00570, OGLUM02G26700, OGLUM03G07520, OGLUM02G19290, OGLUM04G19940, OGLUM10G02920, OGLUM05G03630, OGLUM03G27650, OGLUM01G36740, EPlOGLuG00000000153, OGLUM01G44090, OGLUM05G02060, OGLUM03G28180, OGLUM02G11350, OGLUM05G16790, OGLUM01G49030,
OGLUM02G17990, OGLUM12G16390, OGLUM10G13000, OGLUM06G23230, OGLUM11G22830, OGLUM08G08420, OGLUM01G50280, OGLUM01G23750, OGLUM05G14570, OGLUM01G36580, OGLUM07G01190, OGLUM07G23190, OGLUM10G17920, OGLUM03G18510, OGLUM05G24320, OGLUM05G17320, OGLUM06G07610, OGLUM01G12940, OGLUM05G27120, OGLUM08G20010, OGLUM02G39400, OGLUM06G23370, OGLUM02G04380, OGLUM03G29070, OGLUM09G05230,
OGLUM10G07900, OGLUM05G10850, OGLUM02G03760, OGLUM05G01950, OGLUM04G20800, OGLUM06G15980, OGLUM04G13050, OGLUM01G36010, OGLUM12G19560, OGLUM08G16530, OGLUM05G12590, OGLUM05G00200, OGLUM08G05010, OGLUM04G27200, OGLUM11G14710, OGLUM02G06280, OGLUM01G00390, OGLUM01G06530, OGLUM07G05630, OGLUM08G16090, OGLUM06G18490, OGLUM06G05330, OGLUM06G02230, OGLUM07G15990, OGLUM07G18750,
OGLUM05G16350, OGLUM11G08600, OGLUM01G39380, OGLUM03G11340, OGLUM01G00370, OGLUM04G08810, OGLUM12G13000, OGLUM03G19590, OGLUM10G00090, OGLUM09G12870, OGLUM04G01180, OGLUM01G38470, EPlOGLuG00000002272, OGLUM09G17020, OGLUM03G38460, OGLUM12G07730, OGLUM01G34060, OGLUM07G09270, OGLUM08G16660, OGLUM11G13260, OGLUM12G17120, OGLUM05G02720, OGLUM03G08060, OGLUM01G24370, OGLUM08G24860,
OGLUM12G04500, OGLUM08G14490, OGLUM02G36930, OGLUM05G21660, OGLUM03G27030, OGLUM05G20400, OGLUM09G17600, OGLUM02G21320, OGLUM03G18740, OGLUM01G31240, EPlOGLuG00000000422, OGLUM08G22420, OGLUM12G17630, OGLUM04G17460, OGLUM08G21850, OGLUM09G07720, OGLUM02G15060, OGLUM03G05680, OGLUM02G29340, OGLUM05G03580, OGLUM08G02790, OGLUM05G21300, OGLUM10G03910, OGLUM01G22250, OGLUM04G00930,
OGLUM03G40850, OGLUM02G22660, OGLUM07G16140, OGLUM11G14390, OGLUM02G14220, OGLUM01G33280, OGLUM05G05190, OGLUM10G02830, OGLUM03G11980, OGLUM03G24000, OGLUM04G26610, OGLUM02G06530, OGLUM12G10600, OGLUM02G09180, OGLUM09G16070, OGLUM01G04620, OGLUM12G20810, OGLUM01G28870, OGLUM12G05510, OGLUM03G02730, OGLUM11G17450, OGLUM09G09720, OGLUM05G01550, OGLUM04G06420, OGLUM11G11520,
OGLUM03G21360, OGLUM04G22380, OGLUM03G24100, OGLUM01G06770, OGLUM10G08710, OGLUM09G15600, OGLUM10G18130, OGLUM07G15390, OGLUM12G21140, OGLUM04G14690, OGLUM03G10710, OGLUM01G10440, OGLUM08G01830, OGLUM12G03560, OGLUM03G29990, OGLUM06G13090, OGLUM06G19450, OGLUM01G48260, OGLUM03G08890, OGLUM03G40540, OGLUM07G01690, OGLUM12G04260, OGLUM01G17910, OGLUM08G01380, OGLUM08G17290,
OGLUM05G08420, OGLUM10G02850, OGLUM01G33340, OGLUM06G17590, OGLUM05G18630, OGLUM11G20250, OGLUM09G06940, OGLUM04G16710, OGLUM02G20200, OGLUM09G02780, OGLUM05G01410, OGLUM06G10550, OGLUM09G10050, OGLUM06G02410, OGLUM07G17460, OGLUM02G29240, OGLUM03G21390, OGLUM05G20910, OGLUM02G33780, OGLUM02G02110, OGLUM03G27350, OGLUM04G29750, OGLUM02G18680, OGLUM04G11670, OGLUM04G05320,
OGLUM05G20170, OGLUM07G16130, OGLUM01G19460, OGLUM03G27810, EPlOGLuG00000002535, OGLUM10G10970, OGLUM07G25670, OGLUM12G15990, OGLUM01G38150, OGLUM11G22530, OGLUM06G19340, OGLUM04G05530, OGLUM12G09870, OGLUM02G08650, OGLUM07G17360, OGLUM07G24030, OGLUM11G01280, OGLUM03G29790, OGLUM10G08330, OGLUM07G01450, OGLUM02G09730, OGLUM03G30720, OGLUM05G28040, OGLUM10G05060, OGLUM03G26060,
OGLUM07G05490, OGLUM05G04940, OGLUM07G12550, OGLUM03G25540, EPlOGLuG00000003216, OGLUM01G19960, OGLUM08G23720, OGLUM03G36180, OGLUM11G12470, OGLUM05G23590, OGLUM09G10760, OGLUM06G09080, OGLUM04G00570, OGLUM04G24380, OGLUM02G23170, OGLUM07G03360, OGLUM08G08080, OGLUM03G32950, OGLUM01G47200, OGLUM07G27250, OGLUM05G12060, OGLUM09G12500, OGLUM11G17980, OGLUM09G18540, OGLUM06G18200,
OGLUM05G24700, OGLUM06G22530, OGLUM08G08410, OGLUM07G04590, OGLUM12G17610, OGLUM10G17300, OGLUM05G12160, OGLUM10G15950, OGLUM02G01570, OGLUM08G23660, OGLUM02G36560, OGLUM03G07810, OGLUM05G13710, OGLUM12G21530, OGLUM07G25590, OGLUM02G35890, OGLUM04G07780, OGLUM04G14120, OGLUM06G27200, OGLUM06G29320, OGLUM09G19420, OGLUM02G15080, OGLUM11G14110, OGLUM01G46640, OGLUM10G12110,
OGLUM02G14250, OGLUM01G01910, OGLUM04G16750, OGLUM05G01220, OGLUM01G29930, OGLUM03G01260, OGLUM02G36520, OGLUM12G20340, OGLUM06G17810, OGLUM01G19110, OGLUM10G12740, OGLUM11G21740, OGLUM07G07970, OGLUM12G09230, OGLUM03G11480, OGLUM02G16230, EPlOGLuG00000003482, OGLUM10G07880, OGLUM12G16970, OGLUM06G09500, OGLUM12G11940, OGLUM10G06700, OGLUM10G06910, EPlOGLuG00000002961, OGLUM01G16900,
OGLUM01G14520, OGLUM01G11390, OGLUM05G04130, OGLUM01G06250, OGLUM08G16030, OGLUM07G17700, OGLUM11G14980, OGLUM08G08170, OGLUM10G17590, OGLUM03G12000, OGLUM02G23660, OGLUM07G26610, OGLUM07G25960, OGLUM09G13250, OGLUM01G49190, OGLUM07G12060, OGLUM03G31450, OGLUM01G38580, OGLUM10G12340, OGLUM05G18710, OGLUM01G13740, OGLUM06G01640, OGLUM01G18710, OGLUM04G15890, OGLUM01G49640,
OGLUM04G06500, EPlOGLuG00000002545, EPlOGLuG00000002011, OGLUM02G14550, OGLUM05G00880, OGLUM08G02070, OGLUM01G34470, OGLUM03G32570, OGLUM09G15640, OGLUM06G23050, OGLUM07G12920, OGLUM03G04920, OGLUM12G03860, OGLUM04G26890, OGLUM05G24980, OGLUM08G24640, OGLUM07G20340, OGLUM08G23640, OGLUM02G29330, OGLUM03G19690, OGLUM05G03720, OGLUM04G08770, OGLUM11G01840, OGLUM07G24310, OGLUM02G19840,
OGLUM06G04340, OGLUM05G22600, OGLUM02G28160, OGLUM02G29500, OGLUM06G17180, OGLUM01G38110, OGLUM06G09200, OGLUM11G18970, OGLUM05G09710, OGLUM03G19510, OGLUM09G16170, OGLUM06G00570, OGLUM02G37040, OGLUM05G26570, OGLUM03G33210, OGLUM10G12090, OGLUM05G29500, OGLUM01G31920, OGLUM01G28940, OGLUM04G10490, OGLUM03G18450, OGLUM11G16030, OGLUM02G30760, OGLUM03G02740, OGLUM12G10820,
OGLUM04G04770, OGLUM06G12230, OGLUM08G11800, OGLUM04G10210, OGLUM04G19210, OGLUM04G03460, OGLUM01G04080, OGLUM06G01730, OGLUM12G08140, OGLUM02G26690, OGLUM07G21120, OGLUM07G15340, OGLUM01G25420, OGLUM05G03220, OGLUM05G16330, OGLUM02G36590, OGLUM07G02990, OGLUM07G18660, OGLUM09G00040, OGLUM12G17370, OGLUM09G05920, OGLUM11G04800, OGLUM03G17730, OGLUM11G10340, OGLUM02G04250,
OGLUM08G21560, OGLUM08G15020, OGLUM03G08520, OGLUM03G35620, OGLUM11G05050, OGLUM04G10450, OGLUM03G16270, OGLUM05G26510, OGLUM06G25300, OGLUM05G12100, EPlOGLuG00000002714, OGLUM06G04890, OGLUM04G17970, OGLUM07G19490, OGLUM10G15050, OGLUM01G48340, OGLUM05G22960, OGLUM04G05840, OGLUM07G22840, OGLUM02G31030, OGLUM02G30310, EPlOGLuG00000000391, OGLUM05G26350, OGLUM10G08250, OGLUM08G12150,
EPlOGLuG00000003187, OGLUM01G08880, OGLUM01G31070, OGLUM10G15900, OGLUM06G04060, OGLUM02G12840, OGLUM06G12440, OGLUM01G34540, OGLUM10G16100, OGLUM06G05230, OGLUM02G17240, OGLUM02G20550, OGLUM08G10890, OGLUM12G13710, OGLUM02G08510, OGLUM05G19570, OGLUM02G20950, OGLUM04G30350, OGLUM08G02900, OGLUM06G27820, OGLUM03G19040, OGLUM02G01380, OGLUM07G01900, OGLUM01G00650, OGLUM02G06650,
OGLUM08G08850, OGLUM03G27860, OGLUM01G02060, OGLUM02G07120, OGLUM08G16130, OGLUM01G23170, OGLUM05G06740, OGLUM10G19710, OGLUM09G09090, OGLUM11G02260, OGLUM09G00060, OGLUM03G34200, EPlOGLuG00000000064, OGLUM06G10210, OGLUM12G12600, OGLUM02G23110, OGLUM03G18540, OGLUM06G04840, OGLUM09G18380, OGLUM04G24910, OGLUM03G26180, OGLUM04G02240, OGLUM12G13790, OGLUM02G30650, OGLUM01G26980,
OGLUM02G09400, OGLUM02G39130, OGLUM02G01040, OGLUM06G02750, OGLUM02G12900, OGLUM12G20660, OGLUM11G11410, OGLUM10G13520, OGLUM06G15210, OGLUM07G14520, OGLUM01G43530, OGLUM02G01880, OGLUM08G15270, OGLUM02G05830, OGLUM03G11690, OGLUM07G00960, OGLUM02G16580, OGLUM06G10260, OGLUM06G02260, OGLUM10G13440, OGLUM11G21270, OGLUM04G03950, OGLUM06G04070, OGLUM03G20520, OGLUM02G34700,
OGLUM01G44850, OGLUM03G26110, OGLUM09G19540, OGLUM01G20040, OGLUM08G19950, OGLUM01G49590, OGLUM11G06530, OGLUM01G00040, OGLUM03G32960, OGLUM11G19060, OGLUM06G29560, OGLUM09G10400, OGLUM04G06510, OGLUM12G21020, OGLUM11G11180, OGLUM04G14410, OGLUM07G09180, OGLUM01G06750, OGLUM06G16090, OGLUM12G14140, OGLUM01G48590, OGLUM01G29300, OGLUM10G00150, OGLUM03G40470, OGLUM01G21140,
OGLUM02G37290, OGLUM05G19880, OGLUM10G14910, OGLUM03G30310, OGLUM03G03460, OGLUM01G26550, OGLUM01G42630, OGLUM01G20610, OGLUM09G14100, OGLUM04G18430, OGLUM07G24050, OGLUM08G05890, OGLUM01G35450, OGLUM01G08460, OGLUM06G04220, OGLUM01G48450, OGLUM01G06710, OGLUM07G19260, OGLUM01G09390, OGLUM07G16630, OGLUM04G11690, OGLUM05G21880, OGLUM10G11280, OGLUM08G09550, OGLUM12G16480,
OGLUM01G18070, OGLUM03G05060, OGLUM11G19570, OGLUM06G14810, OGLUM11G15810, OGLUM07G08920, OGLUM07G14390, OGLUM03G22490, OGLUM01G50260, OGLUM04G06050, OGLUM05G16710, OGLUM09G01030, OGLUM03G34780, OGLUM02G11500, OGLUM02G36820, OGLUM10G04980, OGLUM11G04630, OGLUM10G05930, OGLUM10G01870, OGLUM05G24450, OGLUM01G38400, OGLUM03G12550, OGLUM02G05450, OGLUM02G05410, OGLUM12G12660,
OGLUM03G11680, OGLUM02G14710, OGLUM10G15030, OGLUM01G08320, EPlOGLuG00000002409, OGLUM02G34400, OGLUM07G12910, OGLUM10G11930, OGLUM03G14430, OGLUM12G21770, OGLUM11G13370, OGLUM05G02880, OGLUM03G25800, OGLUM10G14780, OGLUM12G03600, OGLUM01G27320, OGLUM08G07880, OGLUM08G16500, EPlOGLuG00000003351, OGLUM01G46280, OGLUM04G20300, OGLUM12G09340, OGLUM10G14850, OGLUM03G29210, OGLUM01G47240,
OGLUM12G03410, OGLUM05G13750, OGLUM02G14460, OGLUM02G06740, OGLUM07G06350, OGLUM12G18210, OGLUM01G24190, OGLUM01G07360, OGLUM06G09950, OGLUM05G17740, OGLUM06G16140, OGLUM06G28840, OGLUM01G46890, OGLUM11G19490, OGLUM05G05500, OGLUM05G27010, OGLUM02G29600, OGLUM09G17440, OGLUM01G13060, OGLUM07G25970, OGLUM08G12000, OGLUM11G20640, OGLUM01G05790, OGLUM07G01120, OGLUM08G03560,
OGLUM01G35460, OGLUM05G01750, OGLUM09G19980, OGLUM12G00620, OGLUM06G04740, OGLUM04G14720, OGLUM04G26650, OGLUM03G24090, OGLUM12G07320, OGLUM08G23980, OGLUM01G46230, OGLUM01G25700, OGLUM06G28570, OGLUM02G09060, OGLUM07G23680, OGLUM10G02400, OGLUM01G26210, OGLUM01G43170, OGLUM04G20020, OGLUM10G14430, OGLUM03G37020, OGLUM03G38420, OGLUM10G13810, OGLUM11G15830, OGLUM04G26870,
OGLUM03G37900, OGLUM05G18760, OGLUM01G25810, OGLUM07G10580, OGLUM07G03550, OGLUM03G39150, OGLUM12G03700, OGLUM06G23630, OGLUM11G14500, OGLUM11G06950, OGLUM12G06840, OGLUM11G13470, OGLUM02G31280, OGLUM05G19040, OGLUM09G08450, OGLUM03G11510, OGLUM05G17870, OGLUM02G34220, OGLUM08G04120, OGLUM12G06350, OGLUM03G03690, OGLUM11G00250, OGLUM09G06570, OGLUM05G11680, OGLUM03G31180,
OGLUM12G10950, OGLUM03G28880, OGLUM04G18820, OGLUM06G18390, OGLUM03G00010, OGLUM08G15860, OGLUM11G00040, OGLUM01G22930, OGLUM07G06360, OGLUM09G03120, OGLUM10G04850, OGLUM08G04650, OGLUM06G26660, OGLUM09G07810, OGLUM02G33800, OGLUM02G39040, OGLUM12G21580, OGLUM10G18010, OGLUM02G34980, OGLUM05G01460, EPlOGLuG00000002326, OGLUM02G24980, OGLUM08G00710, OGLUM02G35580, OGLUM06G03900,
OGLUM06G09440, OGLUM03G37490, OGLUM05G28280, OGLUM08G19270, OGLUM09G17880, OGLUM02G18170, OGLUM12G21410, OGLUM02G39110, OGLUM01G11460, OGLUM01G14350, OGLUM03G37440, OGLUM09G15340, OGLUM03G19090, OGLUM02G30170, OGLUM03G30560, OGLUM02G03160, OGLUM02G18440, OGLUM04G03840, OGLUM02G20070, OGLUM08G16580, OGLUM01G27510, OGLUM05G17130, OGLUM11G16320, OGLUM01G43710, OGLUM05G10210,
OGLUM04G30740, OGLUM02G27510, OGLUM01G27250, OGLUM02G00170, OGLUM08G25500, OGLUM12G05270, OGLUM05G20120, OGLUM02G27020, OGLUM08G12490, OGLUM03G26790, OGLUM12G18420, OGLUM10G00510, OGLUM12G14080, OGLUM02G30540, OGLUM07G01470, OGLUM05G09910, OGLUM12G01460, OGLUM12G21820, OGLUM09G17680, OGLUM04G12900, OGLUM02G34900, OGLUM03G01100, OGLUM03G11930, OGLUM03G23720, OGLUM03G36550,
OGLUM01G48560, OGLUM08G18790, OGLUM11G03270, EPlOGLuG00000000859, OGLUM09G01910, OGLUM06G05370, OGLUM05G04920, OGLUM09G20300, OGLUM02G02030, OGLUM07G10120, OGLUM03G19600, OGLUM06G23860, OGLUM02G01470, OGLUM08G19370, OGLUM11G00200, OGLUM09G19330, OGLUM02G31110, OGLUM04G28230, OGLUM01G22140, OGLUM11G03450, OGLUM06G08920, OGLUM03G06370, OGLUM10G04210, EPlOGLuG00000001067, OGLUM09G10830,
OGLUM09G09810, EPlOGLuG00000001236, OGLUM07G04570, OGLUM05G05210, OGLUM10G02390, OGLUM06G28620, OGLUM03G17350, OGLUM07G08110, OGLUM01G31470, OGLUM07G20070, OGLUM01G07530, OGLUM06G10890, OGLUM03G40520, OGLUM10G02990, OGLUM03G26020, OGLUM02G34990, OGLUM04G29580, OGLUM11G19310, OGLUM04G20970, OGLUM02G05300, OGLUM01G17460, OGLUM08G06580, OGLUM07G18240, OGLUM03G32740, OGLUM04G20960,
OGLUM01G22110, OGLUM02G32520, OGLUM05G00290, OGLUM10G00980, OGLUM03G29830, OGLUM02G16800, OGLUM02G32170, OGLUM01G48830, OGLUM10G10460, EPlOGLuG00000002693, OGLUM01G26810, OGLUM11G12390, OGLUM04G06210, OGLUM06G10430, OGLUM11G22670, OGLUM10G00210, OGLUM02G39090, OGLUM10G18120, OGLUM02G26550, OGLUM11G22910, OGLUM01G42270, OGLUM01G28440, OGLUM07G13750, OGLUM06G11280, OGLUM01G33940,
OGLUM06G12430, OGLUM09G05300, OGLUM04G08950, OGLUM10G15810, OGLUM01G47810, OGLUM02G11110, OGLUM05G10320, OGLUM06G08680, OGLUM12G20090, OGLUM10G05160, OGLUM09G00560, OGLUM01G08780, OGLUM12G09970, OGLUM08G14310, EPlOGLuG00000000486, OGLUM07G13910, OGLUM07G03160, OGLUM03G16620, OGLUM07G04020, OGLUM03G09350, OGLUM07G01710, OGLUM07G09910, OGLUM05G12680, OGLUM04G25250, OGLUM01G03870,
OGLUM04G30660, OGLUM06G27980, OGLUM03G17550, OGLUM10G07630, OGLUM05G05310, OGLUM06G10170, OGLUM09G06560, OGLUM06G02670, OGLUM01G15660, OGLUM09G15650, OGLUM11G06710, OGLUM04G15960, OGLUM10G18530, OGLUM01G23120, OGLUM04G16960, OGLUM04G16360, OGLUM06G07010, OGLUM08G00920, OGLUM06G27540, OGLUM02G29350, OGLUM03G32030, OGLUM09G17380, OGLUM02G39320, OGLUM10G18540, OGLUM02G08330,
OGLUM12G17870, OGLUM03G40310, OGLUM02G33560, OGLUM05G22290, OGLUM10G01320, OGLUM04G28750, OGLUM07G19600, OGLUM04G15350, OGLUM12G15790, OGLUM11G21700, OGLUM02G07000, OGLUM01G46080, OGLUM04G09900, OGLUM06G03770, OGLUM01G49710, OGLUM06G00220, OGLUM07G10920, OGLUM05G26210, OGLUM03G37080, OGLUM08G10500, OGLUM05G14690, OGLUM12G12220, OGLUM05G03140, OGLUM06G26260, OGLUM02G10990,
OGLUM05G29700, OGLUM08G22400, OGLUM02G26740, OGLUM08G20580, OGLUM11G17190, OGLUM05G16980, OGLUM07G01500, OGLUM06G01870, OGLUM03G11370, OGLUM02G20260, OGLUM06G04360, OGLUM07G09140, OGLUM08G21030, OGLUM03G02850, OGLUM01G12770, OGLUM11G07350, OGLUM06G27420, OGLUM11G18150, OGLUM05G29100, OGLUM09G05900, OGLUM02G25740, OGLUM01G09640, OGLUM03G39730, OGLUM04G06380, OGLUM09G18220,
EPlOGLuG00000000009, OGLUM03G37170, OGLUM06G19930, OGLUM12G02850, OGLUM01G06330, OGLUM10G10920, OGLUM04G24460, OGLUM07G05570, OGLUM01G18310, OGLUM10G12400, OGLUM08G13330, OGLUM02G05970, OGLUM08G04110, EPlOGLuG00000000531, OGLUM06G20730, OGLUM10G10060, OGLUM01G35220, OGLUM11G08110, OGLUM06G22970, OGLUM08G08490, OGLUM01G46760, OGLUM04G05820, OGLUM07G26300, OGLUM03G36130, OGLUM05G04960,
OGLUM12G20420, OGLUM04G11270, OGLUM03G41080, OGLUM02G15710, OGLUM05G25600, OGLUM12G04480, OGLUM11G06980, OGLUM11G15460, OGLUM09G19640, OGLUM02G02580, OGLUM08G16360, OGLUM08G11400, OGLUM02G00010, OGLUM04G21880, OGLUM10G02750, OGLUM06G00990, OGLUM10G14190, OGLUM03G32560, OGLUM07G01200, OGLUM03G20300, OGLUM01G26410, OGLUM01G00250, OGLUM03G17990, OGLUM08G11960, OGLUM05G07720,
OGLUM10G18100, OGLUM03G02770, OGLUM04G10400, OGLUM07G04200, OGLUM01G25770, OGLUM09G17630, OGLUM11G04460, OGLUM08G15670, OGLUM08G14810, OGLUM11G10280, OGLUM06G21300, OGLUM04G20900, OGLUM11G09570, OGLUM12G10970, OGLUM08G11420, OGLUM02G03300, OGLUM07G01360, OGLUM03G04160, OGLUM07G05180, OGLUM03G09910, OGLUM01G09480, OGLUM07G20190, OGLUM04G08520, OGLUM08G11130, OGLUM11G13830,
OGLUM04G02520, OGLUM10G02380, OGLUM06G04090, OGLUM02G05280, OGLUM07G15330, OGLUM06G02330, OGLUM09G00800, OGLUM03G12590, OGLUM08G05470, OGLUM02G28970, OGLUM06G20570, OGLUM01G16910, OGLUM06G08480, OGLUM08G06600, OGLUM11G21090, OGLUM11G06060, OGLUM02G24150, OGLUM09G07860, OGLUM04G00760, OGLUM05G27470, OGLUM01G30600, OGLUM08G03100, OGLUM10G13960, OGLUM03G06080, OGLUM02G27080,
OGLUM07G22650, EPlOGLuG00000003207, OGLUM04G10160, OGLUM09G03150, OGLUM08G06170, OGLUM11G02790, OGLUM05G24380, OGLUM04G07680, OGLUM08G23780, OGLUM08G03220, OGLUM04G27050, OGLUM02G04960, OGLUM01G25480, OGLUM03G34710, OGLUM12G16890, OGLUM08G18090, OGLUM07G01620, OGLUM03G04130, OGLUM05G28200, OGLUM05G27410, OGLUM02G16550, OGLUM02G21350, OGLUM08G07630, OGLUM04G28150, OGLUM06G22230,
OGLUM06G25980, OGLUM06G29110, OGLUM04G21810, OGLUM08G22880, OGLUM02G36310, OGLUM07G18220, OGLUM08G03690, OGLUM05G25540, OGLUM02G38300, OGLUM06G27870, OGLUM06G26120, OGLUM03G12880, OGLUM12G00450, OGLUM01G36200, OGLUM03G07890, OGLUM08G17710, OGLUM03G11020, OGLUM07G20960, OGLUM04G06890, OGLUM05G00350, OGLUM05G29030, OGLUM05G18500, OGLUM11G14540, OGLUM04G12290, OGLUM01G43580,
OGLUM07G10110, OGLUM03G27260, OGLUM03G04730, OGLUM08G19580, OGLUM08G00960, OGLUM05G05470, OGLUM05G00730, OGLUM09G11090, OGLUM09G07210, OGLUM08G10510, OGLUM04G22290, OGLUM08G02860, OGLUM03G36380, OGLUM02G00600, OGLUM01G16360, OGLUM02G02720, OGLUM09G18730, OGLUM01G10540, OGLUM09G20510, OGLUM03G41510, OGLUM02G27180, OGLUM06G07150, OGLUM02G01840, OGLUM06G24850, OGLUM03G33090,
OGLUM12G15940, OGLUM06G28440, OGLUM05G19100, OGLUM07G20350, OGLUM07G11470, OGLUM08G12190, OGLUM05G04270, OGLUM01G30390, OGLUM08G17420, OGLUM06G24670, OGLUM04G27710, OGLUM01G02040, OGLUM02G27010, OGLUM11G19680, EPlOGLuG00000000539, OGLUM06G02490, OGLUM08G20570, OGLUM02G23680, OGLUM02G30550, OGLUM01G10070, OGLUM01G03100, EPlOGLuG00000000274, OGLUM06G05250, OGLUM03G17860, OGLUM01G40410,
OGLUM03G07480, OGLUM10G08470, OGLUM03G20080, OGLUM05G02980, OGLUM05G24650, OGLUM03G17240, OGLUM07G15630, OGLUM03G17980, OGLUM08G21590, OGLUM04G19110, OGLUM12G14750, OGLUM10G11650, OGLUM11G14860, OGLUM11G01950, OGLUM07G09820, OGLUM09G16190, OGLUM08G17550, OGLUM04G25200, OGLUM06G13730, OGLUM07G18910, OGLUM02G18710, OGLUM03G20100, OGLUM01G15000, OGLUM11G06660, OGLUM03G32910,
OGLUM01G28470, OGLUM06G07530, OGLUM06G27810, OGLUM05G01590, OGLUM01G02960, OGLUM05G21000, OGLUM03G21950, OGLUM03G06530, OGLUM12G09350, OGLUM01G32220, OGLUM02G38210, OGLUM11G07590, OGLUM04G13190, OGLUM02G10550, OGLUM01G28370, OGLUM03G30980, OGLUM03G20410, OGLUM10G06480, EPlOGLuG00000001347, OGLUM02G06190, OGLUM03G15300, OGLUM02G15380, OGLUM07G00210, OGLUM05G06130, OGLUM11G20320,
OGLUM09G12570, OGLUM03G14120, OGLUM03G10690, OGLUM12G19870, OGLUM11G20160, OGLUM06G06710, OGLUM06G17140, OGLUM07G06590, OGLUM01G20820, OGLUM02G31610, OGLUM01G07320, OGLUM02G22150, OGLUM03G34400, OGLUM11G05300, OGLUM04G08570, OGLUM02G15760, OGLUM02G16540, EPlOGLuG00000002909, OGLUM07G02810, OGLUM10G07030, OGLUM01G48880, OGLUM07G25000, OGLUM05G24820, OGLUM03G41090, OGLUM02G08130,
OGLUM03G41060, OGLUM02G37580, OGLUM07G26970, OGLUM10G18570, OGLUM04G20500, OGLUM02G24840, OGLUM08G08950, OGLUM06G08750, OGLUM09G06270, OGLUM03G05520, OGLUM10G04890, OGLUM09G08720, OGLUM07G24010, OGLUM01G02150, OGLUM01G14610, OGLUM10G15890, OGLUM01G37150, OGLUM10G17960, OGLUM10G16920, OGLUM08G21130, OGLUM11G02750, OGLUM02G21050, OGLUM02G22610, OGLUM04G06760, OGLUM04G00590,
OGLUM03G14030, OGLUM01G01370, OGLUM12G13120, OGLUM05G00490, OGLUM02G29050, OGLUM10G17520, OGLUM02G39380, OGLUM04G07360, OGLUM10G18200, OGLUM03G06260, OGLUM02G35010, OGLUM03G00070, OGLUM01G36020, OGLUM07G09210, OGLUM03G40620, OGLUM07G00380, OGLUM09G06040, OGLUM04G29890, OGLUM08G20510, OGLUM04G05010, OGLUM06G13660, OGLUM01G24780, OGLUM12G21440, OGLUM08G01590, OGLUM03G29910,
OGLUM03G37480, OGLUM07G17920, OGLUM03G41070, OGLUM03G27380, OGLUM03G02580, OGLUM07G19500, OGLUM05G09830, OGLUM07G12320, OGLUM04G17090, OGLUM12G03350, OGLUM02G29020, EPlOGLuG00000003424, OGLUM11G15910, OGLUM12G20710, OGLUM03G24110, OGLUM06G24320, OGLUM01G23060, OGLUM02G05850, OGLUM12G18740, OGLUM07G13720, OGLUM03G08030, OGLUM07G22160, OGLUM10G07950, OGLUM01G22760, OGLUM12G09720,
OGLUM02G09000, OGLUM11G21980, OGLUM05G27440, OGLUM02G02860, OGLUM10G02270, OGLUM12G20500, OGLUM02G27070, OGLUM03G20280, OGLUM01G29320, OGLUM03G17710, OGLUM07G07020, OGLUM12G07190, OGLUM03G25620, OGLUM06G28140, OGLUM04G15550, OGLUM06G20080, OGLUM07G23610, OGLUM03G20290, OGLUM12G02270, OGLUM11G20830, OGLUM08G17070, OGLUM12G05670, OGLUM06G01670, OGLUM03G14060, OGLUM03G15500
